Organism: Homo sapiens
Evidence: text mining, prediction, high-throughput screens or automatic expansion of pathway diagrams; not curated as such by hand

Text-mined or predicted regulation:
1. Transcription factors without a cited paper, each regulates transcription of [this gene product]: CEBPA, CTCF, EGR1, ETS1, FOS, FOXA1, GATA2, HNF4A, MITF, STAT1, TAL1 [PAZAR, DoRothEA confidence D]; E2F4 [ARACNe-GTEx, PAZAR, DoRothEA confidence D]; MYB [RegNetwork, TRED, DoRothEA confidence D]; NR2C2 [JASPAR, ReMap, DoRothEA confidence C]

Target: SNRPF
Identifier: P62306
Protein name: Small nuclear ribonucleoprotein F